A KEGG organism pathway
Organism: Staphylococcus schweitzeri (Prokaryotes > Bacteria > Bacilli > Staphylococcus)
Derived from the reference map by orthology, which does not show that the pathway is active here.

Reaction sequence 1
1. Acetyl-CoA + Oxaloacetate <=> Citrate. Citrate + CoA <=> Acetyl-CoA + H2O + Oxaloacetate (R00351, EC 2.3.3.5). Catalysed by 2-methylcitrate synthase: citZ (NCTC13712_01685).
2. Citrate <=> Isocitrate. Citrate <=> cis-Aconitate + H2O (R01325, EC 4.2.1.3). Catalysed by aconitate hydratase A / 2-methylisocitrate dehydratase: acnA (NCTC13712_01342). Then: Isocitrate <=> cis-Aconitate + H2O (R01900, EC 4.2.1.3). Catalysed by aconitate hydratase A / 2-methylisocitrate dehydratase: acnA. Alternatively: Citrate <=> Isocitrate (R01324, EC 4.2.1.3). Catalysed by aconitate hydratase A / 2-methylisocitrate dehydratase: acnA.
3. Isocitrate => 2-Oxoglutarate. Isocitrate + NADP+ <=> Oxalosuccinate + NADPH + H+ (R01899, EC 1.1.1.42). Catalysed by isocitrate dehydrogenase: icd (NCTC13712_01684). Then: Oxalosuccinate <=> 2-Oxoglutarate + CO2 (R00268, EC 1.1.1.42). Catalysed by isocitrate dehydrogenase: icd. Alternatively: Isocitrate + NADP+ <=> 2-Oxoglutarate + CO2 + NADPH + H+ (R00267, EC 1.1.1.42). Catalysed by isocitrate dehydrogenase: icd.
4. 2-Oxoglutarate + Enzyme N6-(lipoyl)lysine => [Dihydrolipoyllysine-residue succinyltransferase] S-succinyldihydrolipoyllysine. 2-Oxoglutarate + Thiamin diphosphate <=> 3-Carboxy-1-hydroxypropyl-ThPP + CO2 (R00621, EC 1.2.4.2). Catalysed by 2-oxoglutarate dehydrogenase E1 component: odhA (NCTC13712_01406). Then: 3-Carboxy-1-hydroxypropyl-ThPP + Enzyme N6-(lipoyl)lysine <=> [Dihydrolipoyllysine-residue succinyltransferase] S-succinyldihydrolipoyllysine + Thiamin diphosphate (R03316, EC 1.2.4.2). Catalysed by 2-oxoglutarate dehydrogenase E1 component: odhA. Alternatively: 2-Oxoglutarate + Enzyme N6-(lipoyl)lysine <=> [Dihydrolipoyllysine-residue succinyltransferase] S-succinyldihydrolipoyllysine + CO2 (R01700, EC 1.2.4.2). Catalysed by 2-oxoglutarate dehydrogenase E1 component: odhA.
5. [Dihydrolipoyllysine-residue succinyltransferase] S-succinyldihydrolipoyllysine <=> Succinyl-CoA + Enzyme N6-(dihydrolipoyl)lysine. Succinyl-CoA + Enzyme N6-(dihydrolipoyl)lysine <=> CoA + [Dihydrolipoyllysine-residue succinyltransferase] S-succinyldihydrolipoyllysine (R02570, EC 2.3.1.61). Catalysed by 2-oxoglutarate dehydrogenase E2 component (dihydrolipoamide succinyltransferase): odhB (NCTC13712_01405).
6. Enzyme N6-(dihydrolipoyl)lysine <=> Enzyme N6-(lipoyl)lysine. Enzyme N6-(dihydrolipoyl)lysine + NAD+ <=> Enzyme N6-(lipoyl)lysine + NADH + H+ (R07618, EC 1.8.1.4). Catalysed by dihydrolipoyl dehydrogenase: pdhD (NCTC13712_01042), NCTC13712_01517.
- Alternative to steps 4-5: 2-Oxoglutarate <=> Succinyl-CoA. 2 Reduced ferredoxin + Succinyl-CoA + CO2 + 2 H+ <=> 2 Oxidized ferredoxin + 2-Oxoglutarate + CoA (R01197, EC 1.2.7.11, 1.2.7.3). Catalysed by 2-oxoglutarate/2-oxoacid ferredoxin oxidoreductase subunit alpha: NCTC13712_01234; 2-oxoglutarate/2-oxoacid ferredoxin oxidoreductase subunit beta: porB (NCTC13712_01235).
7. Succinyl-CoA <=> Succinate. ATP + Succinate + CoA <=> ADP + Orthophosphate + Succinyl-CoA (R00405, EC 6.2.1.5). Catalysed by succinyl-CoA synthetase alpha subunit: sucD (NCTC13712_01191); succinyl-CoA synthetase beta subunit: sucC (NCTC13712_01190).
8. Succinate <=> Fumarate. Quinone + Succinate <=> Hydroquinone + Fumarate (R02164, EC 1.3.5.1). Catalysed by succinate dehydrogenase flavoprotein subunit: frdA (NCTC13712_01095); succinate dehydrogenase iron-sulfur subunit: frdB (NCTC13712_01096); succinate dehydrogenase cytochrome b subunit: sdhC (NCTC13712_01094).
9. Fumarate <=> (S)-Malate. (S)-Malate <=> Fumarate + H2O (R01082, EC 4.2.1.2). Catalysed by fumarate hydratase, class II: fumC (NCTC13712_01840).
10. (S)-Malate => Oxaloacetate. (S)-Malate + Quinone <=> Oxaloacetate + Hydroquinone (R00361, EC 1.1.5.4). Catalysed by malate dehydrogenase (quinone): mqo1 (NCTC13712_02317), mqo2 (NCTC13712_02560).

Reaction sequence 2
1. Pyruvate + Thiamin diphosphate => 2-(alpha-Hydroxyethyl)thiamine diphosphate. Pyruvate + Thiamin diphosphate <=> 2-(alpha-Hydroxyethyl)thiamine diphosphate + CO2 (R00014, EC 1.2.4.1). Catalysed by pyruvate dehydrogenase E1 component subunit alpha: pdhA (NCTC13712_01039); pyruvate dehydrogenase E1 component subunit beta: pdhB (NCTC13712_01040).
2. 2-(alpha-Hydroxyethyl)thiamine diphosphate + Enzyme N6-(lipoyl)lysine <=> [Dihydrolipoyllysine-residue acetyltransferase] S-acetyldihydrolipoyllysine + Thiamin diphosphate (R03270, EC 1.2.4.1). Catalysed by pyruvate dehydrogenase E1 component subunit alpha: pdhA; pyruvate dehydrogenase E1 component subunit beta: pdhB.
3. [Dihydrolipoyllysine-residue acetyltransferase] S-acetyldihydrolipoyllysine <=> Acetyl-CoA + Enzyme N6-(dihydrolipoyl)lysine. Acetyl-CoA + Enzyme N6-(dihydrolipoyl)lysine <=> CoA + [Dihydrolipoyllysine-residue acetyltransferase] S-acetyldihydrolipoyllysine (R02569, EC 2.3.1.12). Catalysed by pyruvate dehydrogenase E2 component (dihydrolipoyllysine-residue acetyltransferase): pdhC_1 (NCTC13712_01041).
- Alternative to steps 1-3: Pyruvate => Acetyl-CoA. Pyruvate + CoA + NAD+ <=> Acetyl-CoA + CO2 + NADH + H+ (R00209, EC 1.2.1.104). Catalysed by pyruvate dehydrogenase E1 component subunit alpha: pdhA; pyruvate dehydrogenase E1 component subunit beta: pdhB; dihydrolipoyl dehydrogenase: pdhD, NCTC13712_01517; pyruvate dehydrogenase E2 component (dihydrolipoyllysine-residue acetyltransferase): pdhC_1. Alternatively: 2 Reduced ferredoxin + Acetyl-CoA + CO2 + 2 H+ <=> 2 Oxidized ferredoxin + Pyruvate + CoA (R01196, EC 1.2.7.11). Catalysed by 2-oxoglutarate/2-oxoacid ferredoxin oxidoreductase subunit alpha: NCTC13712_01234; 2-oxoglutarate/2-oxoacid ferredoxin oxidoreductase subunit beta: porB.
4. Enzyme N6-(dihydrolipoyl)lysine <=> Enzyme N6-(lipoyl)lysine. Reaction R07618 (pdhD, NCTC13712_01517), as in step 6 of reaction sequence 1.

Further reactions
- Oxaloacetate => Phosphoenolpyruvate. ATP + Oxaloacetate <=> ADP + Phosphoenolpyruvate + CO2 (R00341, EC 4.1.1.49). Catalysed by phosphoenolpyruvate carboxykinase (ATP): pckA (NCTC13712_01781).
- Pyruvate => Oxaloacetate. ATP + Pyruvate + HCO3- <=> ADP + Orthophosphate + Oxaloacetate (R00344, EC 6.4.1.1). Catalysed by pyruvate carboxylase: cfiB_1 (NCTC13712_01059).

This pathway is Citrate cycle (TCA cycle) - Staphylococcus schweitzeri.
KEGG pathway ssh00020
Class: Metabolism > Carbohydrate metabolism

Modules complete in this genome
- Citrate cycle, first carbon oxidation, oxaloacetate => 2-oxoglutarate (M00010)
- Citrate cycle, second carbon oxidation, 2-oxoglutarate => oxaloacetate (M00011)
- Gluconeogenesis, oxaloacetate => fructose-6P (M00003)
- Citrate cycle (TCA cycle, Krebs cycle) (M00009)
- Pyruvate oxidation, pyruvate => acetyl-CoA (M00307)
